Organism: Suipraeoptans intestinalis. Proteins placed by automatic annotation (unreviewed entries).

Member: purine-nucleoside phosphorylase (EC 2.4.2.1). Genes: FYJ34_03295 (A0A6N7UZJ2)
  a purine 2'-deoxy-D-ribonucleoside + phosphate = a purine nucleobase + 2-deoxy-alpha-D-ribose 1-phosphate [RHEA:36431]

Pathway: purine nucleoside salvage (purine metabolism) in Suipraeoptans intestinalis.
